A KEGG organism pathway
Organism: Paenibacillus sabinae (Prokaryotes > Bacteria > Bacilli > Paenibacillus)
Derived from the reference map by orthology, which does not show that the pathway is active here.

## Reactions
* L-Leucine <=> 4-Methyl-2-oxopentanoate. L-Leucine + 2-Oxoglutarate <=> 4-Methyl-2-oxopentanoate + L-Glutamate (R01090, EC 2.6.1.42). Catalysed by branched-chain amino acid aminotransferase: PSAB_18230.
* 4-Methyl-2-oxopentanoate + Thiamin diphosphate => 3-Methyl-1-hydroxybutyl-ThPP. 4-Methyl-2-oxopentanoate + Thiamin diphosphate <=> 3-Methyl-1-hydroxybutyl-ThPP + CO2 (R07601, EC 1.2.4.4). Catalysed by 2-oxoisovalerate dehydrogenase E1 component subunit alpha: PSAB_16490; 2-oxoisovalerate dehydrogenase E1 component subunit beta: PSAB_16485.
* 3-Methyl-1-hydroxybutyl-ThPP + Enzyme N6-(lipoyl)lysine <=> [Dihydrolipoyllysine-residue (2-methylpropanoyl)transferase] S-(3-methylbutanoyl)dihydrolipoyllysine + Thiamin diphosphate (R07602, EC 1.2.4.4). Catalysed by 2-oxoisovalerate dehydrogenase E1 component subunit alpha: PSAB_16490; 2-oxoisovalerate dehydrogenase E1 component subunit beta: PSAB_16485.
* [Dihydrolipoyllysine-residue (2-methylpropanoyl)transferase] S-(3-methylbutanoyl)dihydrolipoyllysine => 3-Methylbutanoyl-CoA + Enzyme N6-(dihydrolipoyl)lysine. 3-Methylbutanoyl-CoA + Enzyme N6-(dihydrolipoyl)lysine <=> CoA + [Dihydrolipoyllysine-residue (2-methylpropanoyl)transferase] S-(3-methylbutanoyl)dihydrolipoyllysine (R04097, EC 2.3.1.168). Catalysed by 2-oxoisovalerate dehydrogenase E2 component (dihydrolipoyl transacylase): PSAB_16475.
* Enzyme N6-(dihydrolipoyl)lysine => Enzyme N6-(lipoyl)lysine. Enzyme N6-(dihydrolipoyl)lysine + NAD+ <=> Enzyme N6-(lipoyl)lysine + NADH + H+ (R07618, EC 1.8.1.4). Catalysed by dihydrolipoyl dehydrogenase: PSAB_13935, PSAB_19910, PSAB_16495.
* L-Leucine <=> 4-Methyl-2-oxopentanoate. L-Leucine + H2O + NAD+ <=> 4-Methyl-2-oxopentanoate + Ammonia + NADH + H+ (R01088, EC 1.4.1.9). Catalysed by leucine dehydrogenase: PSAB_04665, PSAB_13610.
* 3-Methyl-2-oxobutanoic acid + Thiamin diphosphate => 2-Methyl-1-hydroxypropyl-ThPP. 3-Methyl-2-oxobutanoic acid + Thiamin diphosphate <=> 2-Methyl-1-hydroxypropyl-ThPP + CO2 (R07599, EC 1.2.4.4). Catalysed by 2-oxoisovalerate dehydrogenase E1 component subunit alpha: PSAB_16490; 2-oxoisovalerate dehydrogenase E1 component subunit beta: PSAB_16485.
* 2-Methyl-1-hydroxypropyl-ThPP + Enzyme N6-(lipoyl)lysine <=> [Dihydrolipoyllysine-residue (2-methylpropanoyl)transferase] S-(2-methylpropanoyl)dihydrolipoyllysine + Thiamin diphosphate (R07600, EC 1.2.4.4). Catalysed by 2-oxoisovalerate dehydrogenase E1 component subunit alpha: PSAB_16490; 2-oxoisovalerate dehydrogenase E1 component subunit beta: PSAB_16485.
* (S)-3-Methyl-2-oxopentanoic acid + Thiamin diphosphate => 2-Methyl-1-hydroxybutyl-ThPP. (S)-3-Methyl-2-oxopentanoic acid + Thiamin diphosphate <=> 2-Methyl-1-hydroxybutyl-ThPP + CO2 (R07603, EC 1.2.4.4). Catalysed by 2-oxoisovalerate dehydrogenase E1 component subunit alpha: PSAB_16490; 2-oxoisovalerate dehydrogenase E1 component subunit beta: PSAB_16485.
* Enzyme N6-(lipoyl)lysine + 2-Methyl-1-hydroxybutyl-ThPP => [Dihydrolipoyllysine-residue (2-methylpropanoyl)transferase] S-(2-methylbutanoyl)dihydrolipoyllysine + Thiamin diphosphate. 2-Methyl-1-hydroxybutyl-ThPP + Enzyme N6-(lipoyl)lysine <=> [Dihydrolipoyllysine-residue (2-methylpropanoyl)transferase] S-(2-methylbutanoyl)dihydrolipoyllysine + Thiamin diphosphate (R07604, EC 1.2.4.4). Catalysed by 2-oxoisovalerate dehydrogenase E1 component subunit alpha: PSAB_16490; 2-oxoisovalerate dehydrogenase E1 component subunit beta: PSAB_16485.
* [Dihydrolipoyllysine-residue (2-methylpropanoyl)transferase] S-(2-methylbutanoyl)dihydrolipoyllysine => (S)-2-Methylbutanoyl-CoA + Enzyme N6-(dihydrolipoyl)lysine. (S)-2-Methylbutanoyl-CoA + Enzyme N6-(dihydrolipoyl)lysine <=> CoA + [Dihydrolipoyllysine-residue (2-methylpropanoyl)transferase] S-(2-methylbutanoyl)dihydrolipoyllysine (R03174, EC 2.3.1.168). Catalysed by 2-oxoisovalerate dehydrogenase E2 component (dihydrolipoyl transacylase): PSAB_16475.
* [Dihydrolipoyllysine-residue (2-methylpropanoyl)transferase] S-(2-methylpropanoyl)dihydrolipoyllysine => 2-Methylpropanoyl-CoA + Enzyme N6-(dihydrolipoyl)lysine. 2-Methylpropanoyl-CoA + Enzyme N6-(dihydrolipoyl)lysine <=> CoA + [Dihydrolipoyllysine-residue (2-methylpropanoyl)transferase] S-(2-methylpropanoyl)dihydrolipoyllysine (R02662, EC 2.3.1.168). Catalysed by 2-oxoisovalerate dehydrogenase E2 component (dihydrolipoyl transacylase): PSAB_16475.
* (S)-3-Hydroxyisobutyrate <=> (S)-Methylmalonate semialdehyde. (S)-3-Hydroxyisobutyrate + NAD+ <=> (S)-Methylmalonate semialdehyde + NADH + H+ (R05066, EC 1.1.1.31). Catalysed by 3-hydroxyisobutyrate dehydrogenase: PSAB_19020.
* (S)-Methylmalonate semialdehyde => Methylmalonate. (S)-Methylmalonate semialdehyde + NAD+ + H2O <=> Methylmalonate + NADH + H+ (R03869, EC 1.2.1.3). Catalysed by aldehyde dehydrogenase (NAD+): PSAB_12595.
* L-Valine <=> 3-Methyl-2-oxobutanoic acid. L-Valine + 2-Oxoglutarate <=> 3-Methyl-2-oxobutanoic acid + L-Glutamate (R01214, EC 2.6.1.42). Catalysed by branched-chain amino acid aminotransferase: PSAB_18230.
* L-Valine <=> 3-Methyl-2-oxobutanoic acid. L-Valine + H2O + NAD+ <=> 3-Methyl-2-oxobutanoic acid + Ammonia + NADH + H+ (R01434, EC 1.4.1.9). Catalysed by leucine dehydrogenase: PSAB_04665, PSAB_13610.
* (R)-3-Amino-2-methylpropanoate <=> 2-Methyl-3-oxopropanoate. (R)-3-Amino-2-methylpropanoate + Pyruvate <=> 2-Methyl-3-oxopropanoate + L-Alanine (R02050, EC 2.6.1.40). Catalysed by alanine-glyoxylate transaminase / (R)-3-amino-2-methylpropionate-pyruvate transaminase: PSAB_01945.
* 2-Methyl-3-oxopropanoate => Propanoyl-CoA. 2-Methyl-3-oxopropanoate + CoA + NAD+ <=> Propanoyl-CoA + CO2 + NADH + H+ (R00922, EC 1.2.1.27). Catalysed by malonate-semialdehyde dehydrogenase (acetylating) / methylmalonate-semialdehyde dehydrogenase: PSAB_23055.
* L-Isoleucine <=> (S)-3-Methyl-2-oxopentanoic acid. L-Isoleucine + 2-Oxoglutarate <=> (S)-3-Methyl-2-oxopentanoic acid + L-Glutamate (R02199, EC 2.6.1.42). Catalysed by branched-chain amino acid aminotransferase: PSAB_18230.

This pathway is Valine, leucine and isoleucine degradation - Paenibacillus sabinae.
KEGG pathway psab00280
Class: Metabolism > Amino acid metabolism
